Pathway: Cornified envelope formation - Helianthus annuus (common sunflower)
KEGG pathway han04382
Organism: Helianthus annuus (common sunflower) (Eukaryotes > Plants > Eudicots > Daisy family)
Genes are placed on KEGG's reference pathway by orthology. The organism may not use every step.
Class: Organismal Systems > Development and regeneration

## Genes
- 110879949: long chain base biosynthesis protein 2a [K00654; EC 2.3.1.50]
- 110884571: long chain base biosynthesis protein 2a [K00654; EC 2.3.1.50]
- 110940008: long chain base biosynthesis protein 1 [K00654; EC 2.3.1.50]
- 110940011: long chain base biosynthesis protein 1 [K00654; EC 2.3.1.50]
- 110941387: long chain base biosynthesis protein 1 [K00654; EC 2.3.1.50]
- 110941526: long chain base biosynthesis protein 2a isoform X1 [K00654; EC 2.3.1.50]
- 110872106: serine\/threonine-protein phosphatase 2A 65 kDa regulatory subunit A beta isoform [K03456]
- 110911442: serine\/threonine-protein phosphatase 2A 65 kDa regulatory subunit A beta isoform [K03456]
- 110915157: serine\/threonine-protein phosphatase 2A 65 kDa regulatory subunit A beta isoform [K03456]
- 110865079: serine\/threonine protein phosphatase 2A 55 kDa regulatory subunit B beta isoform [K04354]
- 110880207: serine\/threonine protein phosphatase 2A 55 kDa regulatory subunit B beta isoform isoform X1 [K04354]
- 110886540: serine\/threonine protein phosphatase 2A 55 kDa regulatory subunit B beta isoform isoform X1 [K04354]
- 110894221: serine\/threonine protein phosphatase 2A 55 kDa regulatory subunit B beta isoform [K04354]
- 110908700: serine\/threonine protein phosphatase 2A 55 kDa regulatory subunit B beta isoform isoform X1 [K04354]
- 110935568: serine\/threonine protein phosphatase 2A 55 kDa regulatory subunit B beta isoform isoform X1 [K04354]
- 110940432: serine\/threonine protein phosphatase 2A 55 kDa regulatory subunit B beta isoform isoform X1 [K04354]
- 110941676: serine\/threonine protein phosphatase 2A 55 kDa regulatory subunit B beta isoform [K04354]
- 110869007: serine/threonine-protein phosphatase PP2A-2 catalytic subunit [K04382; EC 3.1.3.16]
- 110874032: serine/threonine-protein phosphatase PP2A-2 catalytic subunit [K04382; EC 3.1.3.16]
- 110898735: serine/threonine-protein phosphatase PP2A catalytic subunit [K04382; EC 3.1.3.16]
- 110911534: serine/threonine-protein phosphatase PP2A-2 catalytic subunit [K04382; EC 3.1.3.16]
- 110912876: serine/threonine-protein phosphatase PP2A-2 catalytic subunit [K04382; EC 3.1.3.16]
- 110918464: serine/threonine-protein phosphatase PP2A-2 catalytic subunit [K04382; EC 3.1.3.16]
- 110925483: serine/threonine-protein phosphatase PP2A-2 catalytic subunit [K04382; EC 3.1.3.16]
- 110927164: serine/threonine-protein phosphatase PP2A catalytic subunit [K04382; EC 3.1.3.16]
- 110937299: serine/threonine-protein phosphatase PP2A-2 catalytic subunit [K04382; EC 3.1.3.16]
- 110941730: serine/threonine-protein phosphatase PP2A catalytic subunit [K04382; EC 3.1.3.16]
- 110882685: 3-dehydrosphinganine reductase TSC10A [K04708; EC 1.1.1.102]
- 110884414: 3-dehydrosphinganine reductase TSC10A [K04708; EC 1.1.1.102]
- 110891350: 3-dehydrosphinganine reductase TSC10A [K04708; EC 1.1.1.102]
- 110891363: 3-dehydrosphinganine reductase TSC10A [K04708; EC 1.1.1.102]
- 110941524: uncharacterized protein LOC110941524 [K08726; EC 3.3.2.10, 3.1.3.76]
- 110865121: probable serine\/threonine-protein phosphatase 2A regulatory subunit B'' subunit TON2 [K11583]
- 110868293: serine\/threonine protein phosphatase 2A regulatory subunit B''beta [K11583]
- 110869096: serine\/threonine protein phosphatase 2A regulatory subunit B''beta [K11583]
- 110872307: serine\/threonine protein phosphatase 2A regulatory subunit B''beta [K11583]
- 110889185: serine\/threonine protein phosphatase 2A regulatory subunit B''beta [K11583]
- 110893444: probable serine\/threonine-protein phosphatase 2A regulatory subunit B'' subunit TON2 [K11583]
- 110921398: serine\/threonine protein phosphatase 2A regulatory subunit B''beta [K11583]
- 110930020: probable serine\/threonine-protein phosphatase 2A regulatory subunit B'' subunit TON2 [K11583]
- 110941036: serine\/threonine protein phosphatase 2A regulatory subunit B''beta [K11583]
- 110865596: serine\/threonine protein phosphatase 2A 57 kDa regulatory subunit B' kappa isoform [K11584]
- 110868674: serine\/threonine protein phosphatase 2A 57 kDa regulatory subunit B' theta isoform [K11584]
- 110870675: serine\/threonine protein phosphatase 2A 57 kDa regulatory subunit B' kappa isoform [K11584]
- 110871565: serine\/threonine protein phosphatase 2A 57 kDa regulatory subunit B' theta isoform [K11584]
- 110872432: serine\/threonine protein phosphatase 2A 57 kDa regulatory subunit B' beta isoform [K11584]
- 110877801: serine\/threonine protein phosphatase 2A 57 kDa regulatory subunit B' beta isoform [K11584]
- 110881770: serine\/threonine protein phosphatase 2A 57 kDa regulatory subunit B' beta isoform [K11584]
- 110886853: serine\/threonine protein phosphatase 2A 57 kDa regulatory subunit B' kappa isoform [K11584]
- 110891284: serine\/threonine protein phosphatase 2A 57 kDa regulatory subunit B' beta isoform [K11584]
- 110893821: serine\/threonine protein phosphatase 2A 57 kDa regulatory subunit B' kappa isoform [K11584]
- 110895101: serine\/threonine protein phosphatase 2A 57 kDa regulatory subunit B' theta isoform [K11584]
- 110898398: serine\/threonine protein phosphatase 2A 57 kDa regulatory subunit B' beta isoform [K11584]
- 110898433: serine\/threonine protein phosphatase 2A 57 kDa regulatory subunit B' kappa isoform [K11584]
- 110899096: serine\/threonine protein phosphatase 2A 57 kDa regulatory subunit B' kappa isoform [K11584]
- 110904112: serine\/threonine protein phosphatase 2A 57 kDa regulatory subunit B' theta isoform [K11584]
- 110911248: serine\/threonine protein phosphatase 2A 57 kDa regulatory subunit B' theta isoform [K11584]
- 110921020: serine\/threonine protein phosphatase 2A 57 kDa regulatory subunit B' theta isoform [K11584]
- 110929620: serine\/threonine protein phosphatase 2A 59 kDa regulatory subunit B' gamma isoform [K11584]
- 110938141: serine\/threonine protein phosphatase 2A 59 kDa regulatory subunit B' gamma isoform [K11584]
- 110889733: non-lysosomal glucosylceramidase isoform X1 [K17108; EC 3.2.1.45]
- 118486404: non-lysosomal glucosylceramidase-like [K17108; EC 3.2.1.45]
